Organism: Sphingobium indicum UT26S. Proteins placed by automatic annotation (unreviewed entries).

Sub-pathway: phenylpyruvate from prephenate
Step 1 of 1: prephenate dehydratase (EC 4.2.1.51). Genes: pheA2 (SJA_C1-28970, D4Z549)
  prephenate + H(+) = 3-phenylpyruvate + CO2 + H2O [RHEA:21648]

Pathway: L-phenylalanine biosynthesis (amino-acid biosynthesis) in Sphingobium indicum UT26S.
